Organism: Cenchrus purpureus
Source: MapMan bin assignment (PLAZA 5.0)

Genes assigned to this bin (1):
- GWHGAORA016353

MapMan bin: Chromatin organisation > post-translational histone modification > histone lysine methylation > class-I histone methyltransferase activities > PRC2 histone methylation complex > associated protein factors > chromatin-silencing modulator (ALP2)
Identifier: 12.3.3.2.1.2.5
Parent bin: Chromatin organisation > post-translational histone modification > histone lysine methylation > class-I histone methyltransferase activities > PRC2 histone methylation complex > associated protein factors
